Pathway: Peptidoglycan biosynthesis - Salinibacterium sp. dk2585
KEGG pathway sald00550
Organism: Salinibacterium sp. dk2585 (Prokaryotes > Bacteria > Actinomycetota > Salinibacterium)
Projected from a reference pathway through KEGG orthologs, so not all of it need apply to this organism.
Class: Metabolism > Glycan biosynthesis and metabolism

Reactions
UDP-N-acetyl-alpha-D-glucosamine => UDP-N-acetyl-3-(1-carboxyvinyl)-D-glucosamine. Phosphoenolpyruvate + UDP-N-acetyl-alpha-D-glucosamine <=> UDP-N-acetyl-3-(1-carboxyvinyl)-D-glucosamine + Orthophosphate (R00660, EC 2.5.1.7). Catalysed by UDP-N-acetylglucosamine 1-carboxyvinyltransferase: murA (FVA74_04635).
UDP-N-acetyl-3-(1-carboxyvinyl)-D-glucosamine => UDP-N-acetylmuramate. UDP-N-acetylmuramate + NAD+ <=> UDP-N-acetyl-3-(1-carboxyvinyl)-D-glucosamine + NADH + H+ (R03191, EC 1.3.1.98). Catalysed by UDP-N-acetylmuramate dehydrogenase: FVA74_12480.
UDP-N-acetylmuramate => UDP-N-acetylmuramoyl-L-alanine. ATP + UDP-N-acetylmuramate + L-Alanine <=> ADP + Orthophosphate + UDP-N-acetylmuramoyl-L-alanine (R03193, EC 6.3.2.8). Catalysed by UDP-N-acetylmuramate--alanine ligase: murC (FVA74_05675).
UDP-N-acetylmuramoyl-L-alanine => UDP-N-acetylmuramoyl-L-alanyl-D-glutamate. ATP + UDP-N-acetylmuramoyl-L-alanine + D-Glutamate <=> ADP + Orthophosphate + UDP-N-acetylmuramoyl-L-alanyl-D-glutamate (R02783, EC 6.3.2.9). Catalysed by UDP-N-acetylmuramoylalanine--D-glutamate ligase: FVA74_05660.
UDP-N-acetylmuramoyl-L-alanyl-gamma-D-glutamyl-L-lysine + D-Alanyl-D-alanine => UDPMurNAc(oyl-L-Ala-D-gamma-Glu-L-Lys-D-Ala-D-Ala). ATP + UDP-N-acetylmuramoyl-L-alanyl-gamma-D-glutamyl-L-lysine + D-Alanyl-D-alanine <=> ADP + Orthophosphate + UDPMurNAc(oyl-L-Ala-D-gamma-Glu-L-Lys-D-Ala-D-Ala) (R04573, EC 6.3.2.10). Catalysed by UDP-N-acetylmuramoyl-tripeptide--D-alanyl-D-alanine ligase: FVA74_05650, FVA74_04665.
UDPMurNAc(oyl-L-Ala-D-gamma-Glu-L-Lys-D-Ala-D-Ala) + di-trans,poly-cis-Undecaprenyl phosphate => MurAc(oyl-L-Ala-D-gamma-Glu-L-Lys-D-Ala-D-Ala)-diphospho-undecaprenol. UDPMurNAc(oyl-L-Ala-D-gamma-Glu-L-Lys-D-Ala-D-Ala) + di-trans,poly-cis-Undecaprenyl phosphate <=> UMP + MurAc(oyl-L-Ala-D-gamma-Glu-L-Lys-D-Ala-D-Ala)-diphospho-undecaprenol (R05629, EC 2.7.8.13). Catalysed by phospho-N-acetylmuramoyl-pentapeptide-transferase: FVA74_05655.
MurAc(oyl-L-Ala-D-gamma-Glu-L-Lys-D-Ala-D-Ala)-diphospho-undecaprenol => Undecaprenyl-diphospho-N-acetylmuramoyl-(N-acetylglucosamine)-L-alanyl-gamma-D-glutamyl-L-lysyl-D-alanyl-D-alanine. MurAc(oyl-L-Ala-D-gamma-Glu-L-Lys-D-Ala-D-Ala)-diphospho-undecaprenol + UDP-N-acetyl-alpha-D-glucosamine <=> Undecaprenyl-diphospho-N-acetylmuramoyl-(N-acetylglucosamine)-L-alanyl-gamma-D-glutamyl-L-lysyl-D-alanyl-D-alanine + UDP (R05662, EC 2.4.1.227). Catalysed by UDP-N-acetylglucosamine--N-acetylmuramyl-(pentapeptide) pyrophosphoryl-undecaprenol N-acetylglucosamine transferase: FVA74_05670.
Undecaprenyl-diphospho-N-acetylmuramoyl-(N-acetylglucosamine)-L-alanyl-gamma-D-glutamyl-L-lysyl-D-alanyl-D-alanine => Undecaprenyl-diphospho-N-acetylmuramoyl-(N-acetylglucosamine)-L-alanyl-D-isoglutaminyl-L-lysyl-D-alanyl-D-alanine. ATP + Undecaprenyl-diphospho-N-acetylmuramoyl-(N-acetylglucosamine)-L-alanyl-gamma-D-glutamyl-L-lysyl-D-alanyl-D-alanine + Ammonia <=> ADP + Orthophosphate + Undecaprenyl-diphospho-N-acetylmuramoyl-(N-acetylglucosamine)-L-alanyl-D-isoglutaminyl-L-lysyl-D-alanyl-D-alanine (R05030, EC 6.3.5.13). Catalysed by lipid II isoglutaminyl synthase (glutamine-hydrolysing): FVA74_06850.
UDP-N-acetylmuramoyl-L-alanyl-D-glutamate => UDP-N-acetylmuramoyl-L-alanyl-gamma-D-glutamyl-meso-2,6-diaminopimelate. ATP + UDP-N-acetylmuramoyl-L-alanyl-D-glutamate + meso-2,6-Diaminoheptanedioate <=> ADP + Orthophosphate + UDP-N-acetylmuramoyl-L-alanyl-gamma-D-glutamyl-meso-2,6-diaminopimelate (R02788, EC 6.3.2.13). Catalysed by UDP-N-acetylmuramoyl-L-alanyl-D-glutamate--2,6-diaminopimelate ligase: FVA74_05645.
UDP-N-acetylmuramoyl-L-alanyl-gamma-D-glutamyl-meso-2,6-diaminopimelate + D-Alanyl-D-alanine => UDP-N-acetylmuramoyl-L-alanyl-D-glutamyl-6-carboxy-L-lysyl-D-alanyl-D-alanine. ATP + UDP-N-acetylmuramoyl-L-alanyl-gamma-D-glutamyl-meso-2,6-diaminopimelate + D-Alanyl-D-alanine <=> ADP + Orthophosphate + UDP-N-acetylmuramoyl-L-alanyl-D-glutamyl-6-carboxy-L-lysyl-D-alanyl-D-alanine (R04617, EC 6.3.2.10). Catalysed by UDP-N-acetylmuramoyl-tripeptide--D-alanyl-D-alanine ligase: FVA74_05650, FVA74_04665.
UDP-N-acetylmuramoyl-L-alanyl-D-glutamyl-6-carboxy-L-lysyl-D-alanyl-D-alanine + di-trans,poly-cis-Undecaprenyl phosphate => Undecaprenyl-diphospho-N-acetylmuramoyl-L-alanyl-D-glutamyl-meso-2,6-diaminopimeloyl-D-alanyl-D-alanine. UDP-N-acetylmuramoyl-L-alanyl-D-glutamyl-6-carboxy-L-lysyl-D-alanyl-D-alanine + di-trans,poly-cis-Undecaprenyl phosphate <=> UMP + Undecaprenyl-diphospho-N-acetylmuramoyl-L-alanyl-D-glutamyl-meso-2,6-diaminopimeloyl-D-alanyl-D-alanine (R05630, EC 2.7.8.13). Catalysed by phospho-N-acetylmuramoyl-pentapeptide-transferase: FVA74_05655.
Undecaprenyl-diphospho-N-acetylmuramoyl-L-alanyl-D-glutamyl-meso-2,6-diaminopimeloyl-D-alanyl-D-alanine => Undecaprenyl-diphospho-N-acetylmuramoyl-(N-acetylglucosamine)-L-alanyl-D-glutamyl-meso-2,6-diaminopimeloyl-D-alanyl-D-alanine. Undecaprenyl-diphospho-N-acetylmuramoyl-L-alanyl-D-glutamyl-meso-2,6-diaminopimeloyl-D-alanyl-D-alanine + UDP-N-acetyl-alpha-D-glucosamine <=> Undecaprenyl-diphospho-N-acetylmuramoyl-(N-acetylglucosamine)-L-alanyl-D-glutamyl-meso-2,6-diaminopimeloyl-D-alanyl-D-alanine + UDP (R05032, EC 2.4.1.227). Catalysed by UDP-N-acetylglucosamine--N-acetylmuramyl-(pentapeptide) pyrophosphoryl-undecaprenol N-acetylglucosamine transferase: FVA74_05670.
UDP-N-acetylmuramoyl-L-alanine => UDP-N-acetyl-alpha-D-muramoyl-L-alanyl-L-glutamate. ATP + UDP-N-acetylmuramoyl-L-alanine + L-Glutamate <=> ADP + Orthophosphate + UDP-N-acetyl-alpha-D-muramoyl-L-alanyl-L-glutamate (R12272, EC 6.3.2.53). Catalysed by UDP-N-acetylmuramoyl-L-alanine---L-glutamate ligase: FVA74_09830.
UDP-N-acetyl-alpha-D-muramoyl-L-alanyl-L-glutamate => UDP-N-acetylmuramoyl-L-alanyl-D-glutamate. ATP + UDP-N-acetyl-alpha-D-muramoyl-L-alanyl-L-glutamate + H2O <=> AMP + Diphosphate + UDP-N-acetylmuramoyl-L-alanyl-D-glutamate (R12271, EC 5.1.1.23). Catalysed by UDP-N-acetyl-alpha-D-muramoyl-L-alanyl-L-glutamate epimerase: FVA74_09835.
UDP-N-acetyl-3-(1-carboxyvinyl)-D-glucosamine => UDP-N-acetylmuramate. UDP-N-acetylmuramate + NADP+ <=> UDP-N-acetyl-3-(1-carboxyvinyl)-D-glucosamine + NADPH + H+ (R03192, EC 1.3.1.98). Catalysed by UDP-N-acetylmuramate dehydrogenase: FVA74_12480.
D-Alanine <=> D-Alanyl-D-alanine. ATP + 2 D-Alanine <=> ADP + Orthophosphate + D-Alanyl-D-alanine (R01150, EC 6.3.2.4). Catalysed by D-alanine-D-alanine ligase: FVA74_00050, FVA74_04670.
trans,trans-Farnesyl diphosphate => di-trans,poly-cis-Undecaprenyl diphosphate. trans,trans-Farnesyl diphosphate + 8 Isopentenyl diphosphate <=> di-trans,poly-cis-Undecaprenyl diphosphate + 8 Diphosphate (R06447, EC 2.5.1.31). Catalysed by undecaprenyl diphosphate synthase: FVA74_07215.
di-trans,poly-cis-Undecaprenyl diphosphate => di-trans,poly-cis-Undecaprenyl phosphate. di-trans,poly-cis-Undecaprenyl diphosphate + H2O <=> di-trans,poly-cis-Undecaprenyl phosphate + Orthophosphate (R05627, EC 3.6.1.27). Catalysed by undecaprenyl-diphosphatase: FVA74_05910.

Other genes on the map
FVA74_05640: penicillin-binding protein 2 [K03587; EC 3.4.16.4]
FVA74_13410: penicillin-binding protein 2 [K05364]
FVA74_06130: D-alanyl-D-alanine carboxypeptidase [K07258; EC 3.4.16.4]
FVA74_03575: hypothetical protein [K07259; EC 3.4.16.4, 3.4.21.-]
FVA74_13110: M15 family metallopeptidase [K07260; EC 3.4.17.14]
